glutathione degradation

Organism: Zea mays HP301
Source: MaizeGDB_E2P2_HP301 E2P2 pathway table (computationally predicted pathway/genome database)

Identifier: PWYQT-4432
Pathway class: Cofactor, Carrier, and Vitamin Degradation
Linked pathways: glutathione -> glutathione biosynthesis
Evidence in the reference record: computational, experimental
References: PMID 12620619, 11169096, 11672438

Summary (from the reference record of this pathway):
General background: The tripeptide thiol glutathione (GSH; L-γ-glutamyl-L-cysteinylglycine) is ubiquitous in the vast majority of organisms. It is considered the most abundant low-molecular weight plant thiol reaching concentrations up to 2-3 mM in the cytoplasm [PMID 11489184]. In plants glutathione is linked to many processes, particularly to such involved in protection against a variety of environmental stresses [PMID 15308753]. While the glutathione biosynthesis is well investigated the degradation of glutathione and its physiological role in plants remains less well understood. However, the homeostasis of glutathione appears to be crucial for many pathways including those involved in cellular defense and sulfur metabolism [PMID 11997376]. In contrary to the biosynthesis of glutathione that takes place in the cytoplasma [PMID 15610346] the degradation of glutathione has been shown to occur in the apoplastic space [PMID 17316175] and/or the vacuole [PMID 17316176] indicating a rescue mechanism of valuable compounds. Therefore the degradation of glutathione has been proposed as a mean to provide for the γ-glutamyl cycle, hence forming γ-glutamyl amino acids that can be recycled and transferred back into the cell. The ability of γ-glutamyltransferases (GGT's) to transfer the γ-glutamyl group of glutathione to a diversity of acceptors [PMID 2868390] provides the metabolic tool to both degrade glutathione and form a variety of γ-glutamyl amino acid and cysteinylglycine. It has been proposed that GGT's may contribute to xenobiotics metabolism by processing the sequestration and further metabolism of glutathione conjugates [PMID 17316176] similar to the detoxifying role of GHS S-transferases forming less reactive or storage conjugates [PMID 16665956] [PMID 15012285]. About the pathway: The degradation of glutathione in this pathway is carried out by two enzymes, the γ-glutamyltransferase (syn. γ-glutamyl transpeptidase) and an extracellular dipeptidase that has not yet been characterized in Arabidopsis. As a result the amino acids L-glutamate, L-cystein and glycine are released from glutathione. The first and key-enzymatic step is the cleavage of the γ-peptide bond between glutamate and cysteine within the glutathione molecule. The only enzyme known to catalyze this step, i.e. γ-glutamyltransferase has been identified in Arabidopsis thaliana as a small gene family of four members (GGT1 - 4). While GGT1 - 3 have been shown to exhibit γ-glutamyltransferase activity the fourth member (GGT4, At1g69820) is considered a pseudogene [PMID 17316175]. The three GGT's identified in Arabidopsis are specifically expressed in different tissues indicating a non-redundant role of glutathione degradation within the plants. The apoplastic GGT1 is mostly active in vascular tissues such as phloem and does not overlap with the second apoplastic GGT2 that is limited to developing siliques [PMID 17316175]. The remaining GGT3 has been shown to be active in the central vacuole, thus covering a different part of the cell for glutathione degradation [PMID 17316176]. For all three GGT's (beside the degradation of glutathione) various involvements in cell processes have been proposed such as mitigating oxidative stress by metabolizing oxidized glutathione (GSSG) (GGT1), γ-glutamyl cycle and the formation of γ-glutamyl amino acids (GGT2) and contribution to xenobiotics metabolism (GGT3) but overall the physiological function of the GGT enzymes in plants remains largely unknown.

Steps:
1. glutathione + H2O => L-cysteinylglycine + L-glutamate (EC 2.3.2.2; RXNQT-4143)
   enzyme: gamma-glutamyltransferase, encoded by Zm00027ab081110, Zm00027ab118820, Zm00027ab303590, Zm00027ab340950

Genes (4): Zm00027ab081110, Zm00027ab118820, Zm00027ab303590, Zm00027ab340950
